Phospholipid metabolism in Streptomonospora litoralis

Class: Lipid metabolism. Proteins placed by automatic annotation (unreviewed entries).

Member: phosphate acyltransferase (EC 2.3.1.274). Genes: plsX (EKD16_02455, A0A4P6Q153)
  a fatty acyl-[ACP] + phosphate = an acyl phosphate + holo-[ACP] [RHEA:42292]
Other members. Genes: pgsA1 (EKD16_07295, A0A4P6PYL5)
